MapMan bin: Lipid metabolism > lipid degradation > fatty acid degradation > glyoxylate cycle > citrate synthase
Species: Digitaria exilis
Database: MapMan bin assignment (PLAZA 5.0)
Identifier: 5.7.3.6.1
Parent bin: Lipid metabolism > lipid degradation > fatty acid degradation > glyoxylate cycle

Genes assigned to this bin (2):
- Dexi1B01G0009600
- Dexi1A01G0010160
